AGORA2 Corynebacterium pseudogenitalium ATCC 33035: Pentose phosphate pathway
Organism: Corynebacterium pseudogenitalium ATCC 33035
17 reactions and 15 genes.

reaction | equation | compartment | EC | gene rule | PMID
Deoxyribokinase | ATP + 2-deoxy-D-ribose → 2-deoxy-D-ribose 5-phosphate(2-) + ADP + proton | cytosol | 2.7.1.15 | HMPREF0305_RS00650 | -
2-Deoxy-D-ribose-5-phosphate acetaldehyde-lyase | 2-deoxy-D-ribose 5-phosphate(2-) ⇌ Acetaldehyde + Glyceraldehyde 3-phosphate | cytosol | 4.1.2.4 | HMPREF0305_RS01770 or HMPREF0305_RS02100 | -
Transaldolase | Glyceraldehyde 3-phosphate + Sedoheptulose 7-phosphate ⇌ D-Erythrose 4-phosphate + D-Fructose 6-phosphate | cytosol | 2.2.1.2 | HMPREF0305_RS07945 | -
Sedoheptulose 1,7-bisphosphate D-glyceraldehyde-3-phosphate-lyase | Sedoheptulose 1,7-bisphosphate ⇌ Dihydroxyacetone phosphate + D-Erythrose 4-phosphate | cytosol | 4.1.2.13 | HMPREF0305_RS10000 | -
Transketolase | D-Erythrose 4-phosphate + D-xylulose 5-phosphate(2-) ⇌ D-Fructose 6-phosphate + Glyceraldehyde 3-phosphate | cytosol | 2.2.1.1 | HMPREF0305_RS07940 | -
Transketolase | alpha-D-Ribose 5-phosphate + D-xylulose 5-phosphate(2-) ⇌ Glyceraldehyde 3-phosphate + Sedoheptulose 7-phosphate | cytosol | 2.2.1.1 | HMPREF0305_RS07940 | -
ATPSedoheptulose 7-phosphate 1-phosphotransferase | ATP + Sedoheptulose 7-phosphate → ADP + proton + Sedoheptulose 1,7-bisphosphate | cytosol | 2.7.1.11 | HMPREF0305_RS03455 | -
beta-D-Glucose-6-phosphateNADP+ 1-oxoreductase | beta-D-glucose 6-phosphate + Nicotinamide adenine dinucleotide phosphate ⇌ 6-phospho-D-glucono-1,5-lactone + proton + Nicotinamide adenine dinucleotide phosphate - reduced | cytosol | 1.1.1.49 | HMPREF0305_RS07950 | -
Glucose 6-Phosphate Dehydrogenase | D-Glucose 6-phosphate + Nicotinamide adenine dinucleotide phosphate ⇌ 6-phospho-D-glucono-1,5-lactone + proton + Nicotinamide adenine dinucleotide phosphate - reduced | cytosol | 1.1.1.363, 1.1.1.49 | HMPREF0305_RS07950 | -
6-Phosphogluconolactonase | 6-phospho-D-glucono-1,5-lactone + Water → 6-Phospho-D-gluconate + proton | cytosol | 3.1.1.31 | HMPREF0305_RS07960 | -
Phosphogluconate Dehydrogenase | 6-Phospho-D-gluconate + Nicotinamide adenine dinucleotide phosphate → Carbon dioxide + Nicotinamide adenine dinucleotide phosphate - reduced + D-ribulose 5-phosphate(2-) | cytosol | 1.1.1.351, 1.1.1.44 | HMPREF0305_RS07535 | -
Ribulose 5-Phosphate 3-Epimerase | D-ribulose 5-phosphate(2-) ⇌ D-xylulose 5-phosphate(2-) | cytosol | 5.1.3.1 | HMPREF0305_RS08035 | -
Ribose-5-Phosphate Isomerase | alpha-D-Ribose 5-phosphate ⇌ D-ribulose 5-phosphate(2-) | cytosol | 5.3.1.6 | HMPREF0305_RS05670 | -
phosphogluconate dehydrogenase, NAD-dependent | 6-Phospho-D-gluconate + Nicotinamide adenine dinucleotide → Carbon dioxide + Nicotinamide adenine dinucleotide - reduced + D-ribulose 5-phosphate(2-) | cytosol | - | HMPREF0305_RS07535 | -
gluconokinase | ATP + D-gluconate → 6-Phospho-D-gluconate + ADP + proton | cytosol | 2.7.1.12 | HMPREF0305_RS00485 or HMPREF0305_RS04650 | -
Ribokinase | ATP + D-ribose → ADP + proton + alpha-D-Ribose 5-phosphate | cytosol | 2.7.1.15 | HMPREF0305_RS00650 | -
Phosphoribosylpyrophosphate Synthetase | ATP + alpha-D-Ribose 5-phosphate ⇌ AMP + proton + 5-Phospho-alpha-D-ribose 1-diphosphate | cytosol | 2.7.6.1 | HMPREF0305_RS04490 | -